Organism: Rattus norvegicus

Receptors in cell-cell communication lists:
1. Ccr2 (C-C chemokine receptor type 2): listed by ConnectomeDB2025; inferred from the human pair; PMID 23938203

Ligand: Defb34